O-Antigen Building Blocks Biosynthesis (SMP0483954)

Organism: Escherichia coli O6:H1 (strain CFT073 / ATCC 700928 / UPEC)
Category: Metabolite Pathway / Metabolic
Propagated by homology from SMP0002101

Summary:
Lipopolysaccharide (LPS) is a major component of outer membrane which is consisted of lipid A-core (oligosaccharide) on both inner and outer region and O-antigen (known as distal repeating unit with four sugars: N-acetylglucosamine, glucose, rhamnose and galactose). O-antigen is part of three domains of LPS, which is attached to lipid A-core; however, O-antigen and lipid A-core are synthesized separately. In this pathway, synthesis of three of O-antigen sugars is demonstrated. UDP-α-D-galactose is converted to UDP-D-Galacto-1,4-furanose by facilitation of UDP-galactopyranose mutase. dTTP glucose-1-phosphate is derivatized to dTDP-rhamnose. Fructose-6-phosphate gains an amino group, incorporates an acetate moiety and then acquires a nucleoside diphosphate resulting in UDP-N-acetyl-D-glucosamine.

Proteins:
Pgi

Genes in the diagram:
rfbD, glmU

Compounds and other labels in the diagram:
Acetyl-CoA; Coenzyme A; D-glucosamine 6-phosphate; diphosphate; dTDP-4-dehydro-6-deoxy-D-glucose; dTDP-4-dehydro-β-L-rhamnose; dTDP-6-deoxy-L-mannose; dTDP-D-glucose; Glucosamine-1P; Hydrogen Ion; L-Glutamic acid; L-Glutamine; Lipopolysaccharide; N-Acetyl-glucosamine 1-phosphate; NADH; NADP; NADPH; TDP-Rhamnose; Thymidine 5'-triphosphate; UDP-D-Galacto-1,4-furanose; UDP-α-D-galactose; Uridine diphosphate-N-acetylglucosamine; Uridine triphosphate; Water; α-D-Glucose 1-phosphate; β-D-fructofuranose 6-phosphate; β-D-Glucose 6-phosphate

References:
PMID 8576037, PMID 11448178, PMID 11573090, PMID 7517391, PMID 9097040, PMID 9278503, PMID 7517390, PMID 6395859, PMID 18334534, PMID 7686882, PMID 8244950, PMID 16738553, PMID 8407787, PMID 8083170